Organism: Amborella trichopoda
Source: MapMan bin assignment (PLAZA 5.0)

Pantothenate (4):
ATR0751G082 ATR0751G137 ATR0736G181 ATR0751G274

Pantothenate kinase (2):
ATR1091G022, ATR1091G060

Phosphopantothenoylcysteine synthetase (1):
ATR0564G227

Phosphopantothenoylcysteine decarboxylase (4):
ATR1120G083, ATR1134G062, ATR1120G027, ATR1120G133

Phosphopantetheine adenylyl transferase (1):
ATR0796G251

Kinase (1):
ATR0706G042

MapMan bin: Coenzyme metabolism > coenzyme A biosynthesis
Identifier: 7.4
Parent bin: Coenzyme metabolism
Child terms with annotated genes: Coenzyme metabolism > coenzyme A biosynthesis > pantothenate biosynthesis (4); Coenzyme metabolism > coenzyme A biosynthesis > pantothenate kinase (2); Coenzyme metabolism > coenzyme A biosynthesis > phosphopantothenoylcysteine synthetase (1); Coenzyme metabolism > coenzyme A biosynthesis > phosphopantothenoylcysteine decarboxylase (4); Coenzyme metabolism > coenzyme A biosynthesis > phosphopantetheine adenylyl transferase (1); Coenzyme metabolism > coenzyme A biosynthesis > dephospho-coenzyme A kinase (1)
